Organism: Oryza sativa Kitaake
Source: MapMan bin assignment (PLAZA 5.0)

Membrane factor (1):
OsKitaake04g067900

ECHIDNA-YIP complex (5):
OsKitaake01g155000, OsKitaake01g239400, OsKitaake01g412600, OsKitaake05g045000, OsKitaake05g174600

MapMan bin: Vesicle trafficking > exocytic trafficking > secretory vesicle trafficking
Identifier: 22.5.3
Parent bin: Vesicle trafficking > exocytic trafficking
Child terms with annotated genes: Vesicle trafficking > exocytic trafficking > secretory vesicle trafficking > membrane trafficking factor (GFS9) (1); Vesicle trafficking > exocytic trafficking > secretory vesicle trafficking > ECHIDNA-YIP trafficking complex (5)
